Fructose and mannose metabolism in Weissella viridescens DSM 20410
Subsystem of AGORA2 Weissella viridescens DSM 20410, a genome-scale metabolic model of Weissella viridescens DSM 20410, version 2.01. It holds 4 reactions and 4 genes.

1. D-Fructose 1-Phosphate D-Glyceraldehyde-3-Phosphate-Lyase (FBA2), EC 4.1.2.13
   D-Fructose 1-phosphate <-> Dihydroxyacetone phosphate + D-Glyceraldehyde  (cytosol)
   Genes: IV50_RS00905
   Rhea 30854; KEGG R02568; MetaNetX MNXR99460

2. Hexokinase (D-Fructose:ATP) (HEX7), EC 2.7.1.1, 2.7.1.4
   ATP + D-Fructose -> ADP + D-Fructose 6-phosphate + H+  (cytosol)
   Genes: IV50_RS00170
   KEGG R00867; MetaNetX MNXR100614

3. D-Fructose-6-phosphate D-erythrose-4-phosphate-lyase (F6PE4PL), EC 4.1.2.22
   D-Fructose 6-phosphate + phosphate -> Acetyl phosphate + D-Erythrose 4-phosphate + H2O  (cytosol)
   Genes: IV50_RS03095
   MetaNetX MNXR84793

4. Mannose-6-Phosphate Isomerase (MAN6PI), EC 5.3.1.8
   D-Mannose 6-phosphate <-> D-Fructose 6-phosphate  (cytosol)
   Genes: IV50_RS03205
   KEGG R01819; MetaNetX MNXR101382

Genes: IV50_RS03095, IV50_RS00905, IV50_RS00170, IV50_RS03205